Chlorophyll biosynthesis in Lotus japonicus

Class: Porphyrin-containing compound metabolism. Proteins placed by automatic annotation (unreviewed entries).

Member: protochlorophyllide reductase (EC 1.3.1.33). Genes: I3T4P9
  chlorophyllide a + NADP(+) = protochlorophyllide a + NADPH + H(+) [RHEA:11132]
Member: magnesium chelatase (EC 6.6.1.1). Genes: I3SEI5
  protoporphyrin IX + Mg(2+) + ATP + H2O = Mg-protoporphyrin IX + ADP + phosphate + 3 H(+) [RHEA:13961]
Member: magnesium-protoporphyrin IX monomethyl ester (oxidative) cyclase (EC 1.14.13.81). Genes: I3SCT7
  Mg-protoporphyrin IX 13-monomethyl ester + 3 NADPH + 3 O2 + 2 H(+) = 3,8-divinyl protochlorophyllide a + 3 NADP(+) + 5 H2O [RHEA:33235]
